CMP-3-deoxy-D-manno-octulosonate biosynthesis in Polynucleobacter aenigmaticus

Class: Nucleotide-sugar biosynthesis. Proteins placed by automatic annotation (unreviewed entries).

Sub-pathway: CMP-3-deoxy-D-manno-octulosonate from 3-deoxy-D-manno-octulosonate and CTP
Step 1 of 1: 3-deoxy-manno-octulosonate cytidylyltransferase (EC 2.7.7.38). Genes: kdsB (CBI30_09390, A0A254PVS1)
  3-deoxy-alpha-D-manno-oct-2-ulosonate + CTP = CMP-3-deoxy-beta-D-manno-octulosonate + diphosphate [RHEA:23448]
